A KEGG organism pathway
Organism: Pantoea stewartii subsp. stewartii (Prokaryotes > Bacteria > Enterobacteria > Pantoea)
Genes are placed on KEGG's reference pathway by orthology. The organism may not use every step.

## Interactions and regulation (reference wiring, genes placed by orthology)
Key: -> activation, -| inhibition, => induced expression, =| repressed expression, --- binding, -+- dissociation, ..> indirect effect, -/- lost interaction, ... state change.
DSJ_07410 [glrK] -> DSJ_07420 [glrR] (phosphorylation)
DSJ_02090 [qseB] => DSJ_15440 [flhD]; DSJ_15435 [flhC]
DSJ_05405 [luxS] is linked to R-THMF (relation type not given)
DSJ_13985 [expI] is linked to DSJ_13990 [expR] via N-(3-Oxohexanoyl)-L-homoserine lactone/N-(3-Oxooctanoyl)homoserine lactone
DSJ_13990 [expR] => DSJ_13985 [expI]; DSJ_13990 [expR]
DSJ_13990 [expR] =| DSJ_13990 [expR]; DSJ_11900 [rcsA]
DSJ_14440 [rpfF] is linked to DSJ_14435 [gmr] via cis-2-Dodecenoic acid
DSJ_00665 [crp] => DSJ_03090 [zur]

## Genes
DSJ_05405: S-ribosylhomocysteine lyase [K07173; EC 4.4.1.21]
DSJ_21610: RNA chaperone Hfq [K03666]
DSJ_14565: anthranilate synthase component I [K01657; EC 4.1.3.27]
DSJ_14570: anthranilate synthase component II [K01658; EC 4.1.3.27]
DSJ_10310: autoinducer synthase [K13061; EC 2.3.1.184]
DSJ_06420: RhlB [K18101; EC 2.4.1.-]
DSJ_05455: 3-deoxy-7-phosphoheptulonate synthase [K01626; EC 2.5.1.54]
DSJ_08465: 3-deoxy-7-phosphoheptulonate synthase [K01626; EC 2.5.1.54]
DSJ_12930: 3-deoxy-7-phosphoheptulonate synthase [K01626; EC 2.5.1.54]
DSJ_02090: two-component system response regulator QseB [K07666]
DSJ_07410: two-component sensor histidine kinase [K07711; EC 2.7.13.3]
DSJ_07420: two-component system response regulator GlrR [K07715]
DSJ_15440: flagellar transcriptional activator FlhD [K02403]
DSJ_15435: transcriptional regulator FlhC [K02402]
DSJ_08220: two-component system response regulator KdpE [K07667]
DSJ_01595: spermidine/putrescine ABC transporter permease [K02053]
DSJ_07745: ABC transporter permease [K02053]
DSJ_07750: ABC transporter permease [K02053]
DSJ_17145: polyamine ABC transporter permease [K02053]
DSJ_01590: spermidine/putrescine ABC transporter permease [K02054]
DSJ_17140: polyamine ABC transporter substrate-binding protein [K02054]
DSJ_01585: ABC transporter ATP-binding protein [K02052]
DSJ_07740: ABC transporter ATP-binding protein [K02052]
DSJ_17120: spermidine/putrescine ABC transporter ATP-binding protein [K02052]
DSJ_01215: leucine ABC transporter subunit substrate-binding protein LivK [K01999]
DSJ_01210: branched-chain amino acid ABC transporter permease LivH [K01997]
DSJ_01205: high-affinity branched-chain amino acid ABC transporter permease LivM [K01998]
DSJ_01200: high-affinity branched-chain amino acid ABC transporter ATP-binding protein LivG [K01995]
livF (DSJ_01195): branched-chain amino acid ABC transporter ATP-binding protein [K01996]
DSJ_13985: acyl-homoserine-lactone synthase [K22956; EC 2.3.1.184]
DSJ_13990: LuxR family transcriptional regulator [K19734]
DSJ_11900: helix-turn-helix transcriptional regulator [K07781]
DSJ_14440: enoyl-CoA hydratase [K13816]
DSJ_14435: cyclic di-GMP phosphodiesterase [K14051; EC 3.1.4.52]
DSJ_14925: long-chain-fatty-acid--CoA ligase [K01897; EC 6.2.1.3]
DSJ_00665: transcriptional regulator Crp [K10914]
DSJ_03090: transcriptional regulator Zur [K09823]
DSJ_14485: GTP cyclohydrolase II [K01497; EC 3.5.4.25]
DSJ_19305: riboflavin biosynthesis protein RibD [K11752; EC 3.5.4.26, 1.1.1.193]
DSJ_03700: hypothetical protein [K09936]
DSJ_10415: transporter [K18139]
DSJ_14305: oligopeptide ABC transporter substrate-binding protein OppA [K15580]
DSJ_14670: oligopeptide ABC transporter substrate-binding protein OppA [K15580]
DSJ_14675: oligopeptide ABC transporter substrate-binding protein OppA [K15580]
oppB (DSJ_14665): oligopeptide transporter permease [K15581]
DSJ_14660: peptide ABC transporter permease [K15582]
DSJ_14655: oligopeptide ABC transporter ATP-binding protein OppD [K15583]
DSJ_14650: oligopeptide ABC transporter ATP-binding protein OppF [K10823]
DSJ_01405: peptide ABC transporter substrate-binding protein [K02035]
DSJ_04340: ABC transporter substrate-binding protein [K02035]
DSJ_06970: ABC transporter substrate-binding protein [K02035]
DSJ_11575: ABC transporter substrate-binding protein [K02035]
DSJ_25860: ABC transporter substrate-binding protein [K02035]
DSJ_01410: peptide ABC transporter permease [K02033]
DSJ_06965: peptide ABC transporter permease [K02033]
DSJ_11580: ABC transporter permease [K02033]
DSJ_25865: ABC transporter permease [K02033]
DSJ_01415: D-ala-D-ala transporter subunit [K02034]
DSJ_06960: peptide ABC transporter permease [K02034]
DSJ_11585: DNA-directed RNA polymerase subunit alpha [K02034]
DSJ_25870: ABC transporter permease [K02034]
DSJ_01420: ABC transporter ATP-binding protein [K02031]
DSJ_06955: peptide ABC transporter ATP-binding protein [K02031]
DSJ_11590: ABC transporter [K02031]
DSJ_25875: ABC transporter ATP-binding protein [K02031]
DSJ_01425: peptide ABC transporter ATP-binding protein [K02032]
DSJ_06950: peptide ABC transporter ATP-binding protein [K02032]
DSJ_22485: membrane protein insertase YidC [K03217]
DSJ_01970: preprotein translocase subunit SecE [K03073]
DSJ_04045: preprotein translocase subunit SecG [K03075]
DSJ_00415: preprotein translocase subunit SecY [K03076]
DSJ_19330: preprotein translocase subunit YajC [K03210]
DSJ_06285: preprotein translocase subunit SecA [K03070; EC 7.4.2.8]
DSJ_01245: signal recognition particle-docking protein FtsY [K03110]
DSJ_02580: protein-export chaperone SecB [K03071]
DSJ_05420: signal recognition particle protein [K03106; EC 3.6.5.4]

This pathway is Quorum sensing - Pantoea stewartii subsp. stewartii.
KEGG pathway pstw02024
Class: Cellular Processes > Cellular community - prokaryotes
